RNA polymerase - Plasmodium malariae
KEGG pathway pmal03020
Organism: Plasmodium malariae (Eukaryotes > Protists > Alveolates > Apicomplexans)
Genes are placed on KEGG's reference pathway by orthology. The organism may not use every step.
Class: Genetic Information Processing > Transcription

## Genes
PMUG01_12044200: DNA-directed RNA polymerase, alpha subunit, putative [K03040; EC 2.7.7.6]
PMUG01_14024300: DNA-directed RNA polymerase alpha chain, putative [K03040; EC 2.7.7.6]
RPB2 (PMUG01_04016700): DNA-directed RNA polymerase II subunit RPB2, putative [K03010; EC 2.7.7.6]
RPB1 (PMUG01_08037900): DNA-directed RNA polymerase II subunit RPB1, putative [K03006; EC 2.7.7.6]
PMUG01_07034500: DNA-directed RNA polymerase II subunit RPB3, putative [K03011]
RPB11 (PMUG01_14021600): DNA-directed RNA polymerase II subunit RPB11, putative [K03008]
PMUG01_04026900: DNA-directed RNA polymerase II 16 kDa subunit, putative [K03012]
RPB7 (PMUG01_10038600): DNA-directed RNA polymerase II subunit RPB7, putative [K03015]
RPB9 (PMUG01_02013600): DNA-directed RNA polymerase II subunit RPB9, putative [K03017]
RPC2 (PMUG01_13016600): DNA-directed RNA polymerase III subunit RPC2, putative [K03021; EC 2.7.7.6]
PMUG01_12035500: DNA-directed RNA polymerase III subunit RPC1, putative [K03018; EC 2.7.7.6]
PMUG01_13043200: DNA-directed RNA polymerases I and III subunit RPAC2, putative [K03020]
RPC40 (PMUG01_09052400): DNA-directed RNA polymerases I and III subunit RPAC1, putative [K03027]
RPC34 (PMUG01_13037500): DNA-directed RNA polymerase III subunit RPC6, putative [K03025]
PMUG01_09014400: DNA-directed RNA polymerase III subunit RPC8, putative [K03022]
PMUG01_04025900: DNA-directed RNA polymerase III subunit RPC10, putative [K03019]
RPA2 (PMUG01_09043900): DNA-directed RNA polymerase I subunit RPA2, putative [K03002; EC 2.7.7.6]
RNAPI (PMUG01_06015500): RNA polymerase I, putative [K02999; EC 2.7.7.6]
HMGB4 (PMUG01_11026800): high mobility group protein B4, putative [K03004]
RPB5 (PMUG01_11021400): DNA-directed RNA polymerases I, II, and III subunit RPABC1, putative [K03013]
RPB6 (PMUG01_08052900): DNA-directed RNA polymerases I, II, and III subunit RPABC2, putative [K03014]
RPB8 (PMUG01_14048500): DNA-directed RNA polymerases I, II, and III subunit RPABC3, putative [K03016]
PMUG01_12022200: DNA-directed RNA polymerases I, II, and III subunit RPABC4, putative [K03009]
RPB10 (PMUG01_01019700): DNA-directed RNA polymerases I, II, and III subunit RPABC5, putative [K03007]
